Secondary metabolism > terpenoids > cycloartenol biosynthesis
Oryza sativa Japonica Group, MapMan bin assignment (MapMan store resource 541)

Identifier: 9.1.5
Parent bin: Secondary metabolism > terpenoids
Child terms with annotated genes: Secondary metabolism > terpenoids > cycloartenol biosynthesis > squalene synthase (2); Secondary metabolism > terpenoids > cycloartenol biosynthesis > squalene epoxidase (2); Secondary metabolism > terpenoids > cycloartenol biosynthesis > cycloartenol synthase (1)

Secondary metabolism > terpenoids > cycloartenol biosynthesis > squalene synthase (2):
LOC4334492, LOC4342663

Secondary metabolism > terpenoids > cycloartenol biosynthesis > squalene epoxidase (2):
LOC4332152, LOC4332153

Secondary metabolism > terpenoids > cycloartenol biosynthesis > cycloartenol synthase (1):
LOC4328256
